A KEGG organism pathway
Organism: Flavobacterium davisii (Prokaryotes > Bacteria > Bacteroidota > Flavobacterium)
Projected from a reference pathway through KEGG orthologs, so not all of it need apply to this organism.
Only part of this genome's gene assignments is listed here.

[Reactions]
(1R,6R)-6-Hydroxy-2-succinylcyclohexa-2,4-diene-1-carboxylate => 2-Succinylbenzoate. 2-Succinylbenzoate + H2O <=> (1R,6R)-6-Hydroxy-2-succinylcyclohexa-2,4-diene-1-carboxylate (R04031, EC 4.2.1.113). Catalysed by o-succinylbenzoate synthase: JJC05_15810.
1,4-Dihydroxy-2-naphthoyl-CoA => 1,4-Dihydroxy-2-naphthoate. 1,4-Dihydroxy-2-naphthoyl-CoA + H2O <=> 1,4-Dihydroxy-2-naphthoate + CoA (R07262, EC 3.1.2.28). Catalysed by 1,4-dihydroxy-2-naphthoyl-CoA hydrolase: JJC05_16095.

The pathway described above: Ubiquinone and other terpenoid-quinone biosynthesis - Flavobacterium davisii
KEGG pathway fdv00130
Class: Metabolism > Metabolism of cofactors and vitamins
